# Serpinf2
Organism: Rattus norvegicus (translated from human by orthology)
Identifier: A0A8I6AQI7

Regulation collected from pathway and interaction resources:
- E2f4 regulates transcription of Serpinf2 [HTRIdb; PMID 17531812]
- Transcription factors without a cited paper, each induces transcription of Serpinf2: Jun [TFactS]
- Binding partners, no direction known: A6K8V8 [BioGRID, HINT, HPRD; PMID 6980881, 2437112]